Solute transport > carrier-mediated transport > CPA superfamily > CPA-2 family
Triticum dicoccoides, MapMan bin assignment (PLAZA 5.0)

Identifier: 24.2.8.2
Parent bin: Solute transport > carrier-mediated transport > CPA superfamily
Child terms with annotated genes: Solute transport > carrier-mediated transport > CPA superfamily > CPA-2 family > proton:monovalent cation antiporter (CHX) (30); Solute transport > carrier-mediated transport > CPA superfamily > CPA-2 family > proton:potassium cation antiporter (KEA) (8)

Solute transport > carrier-mediated transport > CPA superfamily > CPA-2 family > proton:monovalent cation antiporter (CHX) (30):
- LOC119272223 (cation/H(+) antiporter 15-like)
- LOC119277600 (cation/H(+) antiporter 20-like)
- LOC119281643 (cation/H(+) antiporter 15-like)
- LOC119296757 (cation/H(+) antiporter 28-like)
- LOC119297835 (cation/H(+) antiporter 2-like)
- LOC119298920 (cation/H(+) antiporter 19-like)
- LOC119299487 (cation/H(+) antiporter 15-like)
- LOC119307215 (cation/H(+) antiporter 19-like)
- LOC119309176 (cation/H(+) antiporter 15-like)
- LOC119317560 (cation/H(+) antiporter 20-like)
- LOC119322099 (cation/H(+) antiporter 15-like)
- LOC119349636 (cation/H(+) antiporter 20-like)
- LOC119352232 (cation/H(+) antiporter 15-like)
- LOC119368645 (cation/H(+) antiporter 15-like)
- TRIDC1AG004300
- TRIDC1AG044150
- TRIDC1BG050020
- TRIDC1BG051100
- TRIDC4AG054890
- TRIDC4BG057800
- TRIDC5AG004670
- TRIDC5AG025140
- TRIDC5AG073070
- TRIDC5BG005040
- TRIDC5BG026360
- TRIDC5BG051700
- TRIDC5BG053740
- TRIDC5BG075510
- TRIDC6AG046780
- TRIDC6BG054450

Solute transport > carrier-mediated transport > CPA superfamily > CPA-2 family > proton:potassium cation antiporter (KEA) (8):
- LOC119291832 (K(+) efflux antiporter 5-like)
- LOC119303929 (K(+) efflux antiporter 5-like)
- LOC119357219 (K(+) efflux antiporter 2, chloroplastic-like)
- LOC119366505 (K(+) efflux antiporter 2, chloroplastic-like)
- TRIDC5AG004350
- TRIDC5BG004540
- TRIDC7AG050040
- TRIDC7BG043770
